Solute transport > primary active transport > ABC superfamily > ABC1 family > subfamily ABCD transporter
Setaria viridis, MapMan bin assignment (PLAZA 5.0)

Identifier: 24.1.3.1.3
Parent bin: Solute transport > primary active transport > ABC superfamily > ABC1 family

Genes assigned to this bin (3):
- LOC117848223 (ABC transporter D family member 1)
- LOC117857625 (ABC transporter D family member 2, chloroplastic)
- LOC117856840 (ABC transporter D family member 1)
